L-arginine biosynthesis in Legionella feeleii

Class: Amino-acid biosynthesis. Proteins placed by automatic annotation (unreviewed entries).

Sub-pathway: N(2)-acetyl-L-ornithine from L-glutamate
Step 4 of 4: acetylornithine transaminase (EC 2.6.1.11). Genes: argD (Lfee_1750, A0A0W0TMM7)
  N(2)-acetyl-L-ornithine + 2-oxoglutarate = N-acetyl-L-glutamate 5-semialdehyde + L-glutamate [RHEA:18049]

Sub-pathway: carbamoyl phosphate from bicarbonate
Step 1 of 1: carbamoyl-phosphate synthase (glutamine-hydrolyzing) (EC 6.3.5.5). Genes: carA (Lfee_2136, A0A0W0TL67), carA (Lfee_0890, A0A0W0U323)
  hydrogencarbonate + L-glutamine + 2 ATP + H2O = carbamoyl phosphate + L-glutamate + 2 ADP + phosphate + 2 H(+) [RHEA:18633]
  L-glutamine + H2O = L-glutamate + NH4(+) [RHEA:15889]
Step 1 of 1: carbamoyl-phosphate synthase (glutamine-hydrolyzing) (EC 6.3.5.5); carbamoyl-phosphate synthase (ammonia) (EC 6.3.4.16). Genes: carB_3 (Lfee_2081, A0A0W0TLA3)
  hydrogencarbonate + L-glutamine + 2 ATP + H2O = carbamoyl phosphate + L-glutamate + 2 ADP + phosphate + 2 H(+) [RHEA:18633]
  hydrogencarbonate + NH4(+) + 2 ATP = carbamoyl phosphate + 2 ADP + phosphate + 2 H(+) [RHEA:18029]

Sub-pathway: L-arginine from L-ornithine and carbamoyl phosphate
Step 2 of 3: argininosuccinate synthase (EC 6.3.4.5). Genes: argG (Lfee_0888, A0A0W0U3A2)
  L-citrulline + L-aspartate + ATP = 2-(N(omega)-L-arginino)succinate + AMP + diphosphate + H(+) [RHEA:10932]
Step 3 of 3: argininosuccinate lyase (EC 4.3.2.1). Genes: argH (Lfee_0889, A0A0W0U2V6)
  2-(N(omega)-L-arginino)succinate = fumarate + L-arginine [RHEA:24020]

Not placed at a step:
Other members. Genes: argR (Lfee_0884, A0A0W0U340)
